Organism: Vallitalea guaymasensis. Proteins placed by automatic annotation (unreviewed entries).

Sub-pathway: CO(2) and NH(3) from carbamoyl phosphate
Step 1 of 1: carbamate kinase (EC 2.7.2.2). Genes: arcC (HYG85_17740, A0A8J8MD21)
  hydrogencarbonate + NH4(+) + ATP = carbamoyl phosphate + ADP + H2O + H(+) [RHEA:10152]

Pathway: carbamoyl phosphate degradation (metabolic intermediate metabolism) in Vallitalea guaymasensis.
